One subsystem of Corynebacterium-Pseudopelargi (paromita98/RECONSTRUCTION-OF-GENOME-SCALE-METABOLIC-MODEL), a genome-scale metabolic model of Corynebacterium pseudopelargi: 8 reactions and 3 genes.

- Chorismate <=> Isochorismate in the cytosol. Chorismate hydroxymutase (EC 5.4.4.2), no gene assigned.
- H+ + 2-Oxoglutarate + Isochorismate => CO2 + 2-Succinyl-5-enolpyruvyl-6-hydroxy-3-cyclohexene-1-carboxylate in the cytosol. 2-succinyl-5-enolpyruvyl-6-hydroxy-3-cyclohexene-1-carboxylate synthase (EC 2.2.1.9), encoded by NZ_CP033898_1_2093143_2091536.
- 2-Succinyl-5-enolpyruvyl-6-hydroxy-3-cyclohexene-1-carboxylate => Pyruvate + SHCHC in the cytosol. 2-succinyl-6-hydroxy-2,4-cyclohexadiene-1-carboxylate synthase (EC 4.2.99.20), no gene assigned.
- SHCHC => H2O + Succinylbenzoate in the cytosol. (1R,6R)-6-hydroxy-2-succinylcyclohexa-2,4-diene-1-carboxylate hydrolyase (2-succinylbenzoate-forming) (EC 4.2.1.113), encoded by NZ_CP033898_1_2094160_2093171.
- ATP + CoA + Succinylbenzoate => PPi + H+ + AMP + Succinylbenzoyl-CoA in the cytosol. O-Succinylbenzoate:CoA ligase (AMP-forming) (EC 6.2.1.26), no gene assigned.
- Succinylbenzoyl-CoA => CoA + 1-4-Dihydroxy-2-naphthoate in the cytosol. O-Succinylbenzoyl-CoA 1,4-dihydroxy-2-naphthoate-lyase (EC 4.1.3.36), encoded by NZ_CP033898_1_2094373_2095266.
- H+ + Succinylbenzoyl-CoA => H2O + 1,4-Dihydroxy-2-naphthoyl-CoA in the cytosol. 4-(2-carboxyphenyl)-4-oxobutanoyl-CoA dehydratase (cyclizing) (EC 4.1.3.36), encoded by NZ_CP033898_1_2094373_2095266.
- H2O + 1,4-Dihydroxy-2-naphthoyl-CoA => H+ + CoA + 1-4-Dihydroxy-2-naphthoate in the cytosol. 1,4-dihydroxy-2-naphthoyl-CoA hydrolase (EC 3.1.2.28), no gene assigned.

Subsystem: 2-carboxy-1,4-naphthoquinol biosynthesis